Biotin biosynthesis in Candidatus Deianiraea vastatrix

Class: Cofactor biosynthesis. Proteins placed by automatic annotation (unreviewed entries).

Sub-pathway: 7,8-diaminononanoate from 8-amino-7-oxononanoate (SAM route)
Step 1 of 1: adenosylmethionine--8-amino-7-oxononanoate transaminase (EC 2.6.1.62). Genes: Deia_00323 (A0A5B8XD10)
  (8S)-8-amino-7-oxononanoate + S-adenosyl-L-methionine = S-adenosyl-4-methylsulfanyl-2-oxobutanoate + (7R,8S)-7,8-diammoniononanoate [RHEA:16861]

Sub-pathway: biotin from 7,8-diaminononanoate
Step 1 of 2: dethiobiotin synthase (EC 6.3.3.3). Genes: bioD (Deia_00371, A0A5B8XE73)
  (7R,8S)-7,8-diammoniononanoate + CO2 + ATP = (4R,5S)-dethiobiotin + ADP + phosphate + 3 H(+) [RHEA:15805]
Step 2 of 2: biotin synthase (EC 2.8.1.6). Genes: bioB (Deia_00590, A0A5B8XES0)
  (4R,5S)-dethiobiotin + (sulfur carrier)-SH + 2 reduced [2Fe-2S]-[ferredoxin] + 2 S-adenosyl-L-methionine = (sulfur carrier)-H + biotin + 2 5'-deoxyadenosine + 2 L-methionine + 2 oxidized [2Fe-2S]-[ferredoxin] [RHEA:22060]
